One subsystem of AGORA2 Eggerthella lenta A2, a genome-scale metabolic model of Eggerthella lenta A2, version 2.01: 5 reactions and 12 genes.

- Water + O-Acylcarnitine <=> R total + L-Carnitine + proton in the cytosol. O-Acylcarnitine acylhydrolase, encoded by Eggerthella_lenta_A2.CDS.2559 or Eggerthella_lenta_A2.CDS.2559_CDS.
- L-Carnitine + crotonobetainyl-CoA <=> L-Carnitinyl-CoA + crotonobetaine in the cytosol. crotonobetainyl-CoA: carnitine CoA transferase (EC 2.8.3.21), encoded by Eggerthella_lenta_A2.CDS.1718 or Eggerthella_lenta_A2.CDS.1718_CDS.
- acyl carrier protein + Acetyl-CoA <=> Acetyl-ACP + Coenzyme A in the cytosol. Acetyl Coenzyme A Acp Transacylase (EC 2.3.1.38), encoded by (Eggerthella_lenta_A2.CDS.2886_CDS or Eggerthella_lenta_A2.CDS.2886) and (Eggerthella_lenta_A2.CDS.1884_CDS or Eggerthella_lenta_A2.CDS.1884).
- acyl carrier protein + Malonyl-CoA <=> Coenzyme A + Malonyl-[acyl-carrier protein] in the cytosol. Malonyl Coenzyme A-Acp Transacylase (EC 2.3.1.85), encoded by Eggerthella_lenta_A2.CDS.1886 or Eggerthella_lenta_A2.CDS.1886_CDS.
- O2 + Palmitoyl-CoA (n-C16:0CoA) + All-trans-Retinol => Retinyl Palmitate + Coenzyme A + Water in the cytosol. Palmitoyl-CoA:retinol O-acyltransferase, encoded by Eggerthella_lenta_A2.CDS.1633 or Eggerthella_lenta_A2.CDS.1633_CDS.

Genes: Eggerthella_lenta_A2.CDS.2559, Eggerthella_lenta_A2.CDS.2559_CDS, Eggerthella_lenta_A2.CDS.2886_CDS, Eggerthella_lenta_A2.CDS.2886, Eggerthella_lenta_A2.CDS.1884_CDS, Eggerthella_lenta_A2.CDS.1884, Eggerthella_lenta_A2.CDS.1718, Eggerthella_lenta_A2.CDS.1718_CDS, Eggerthella_lenta_A2.CDS.1886, Eggerthella_lenta_A2.CDS.1886_CDS, Eggerthella_lenta_A2.CDS.1633, Eggerthella_lenta_A2.CDS.1633_CDS

Subsystem: Fatty acid oxidation